XMP biosynthesis via salvage pathway in Cohnella faecalis

Class: Purine metabolism. Proteins placed by automatic annotation (unreviewed entries).

Sub-pathway: XMP from xanthine
Step 1 of 1: xanthine phosphoribosyltransferase (EC 2.4.2.22). Genes: xpt (D3H35_28365, A0A398CC39), xpt (D3H35_27175, A0A398CD60)
  XMP + diphosphate = xanthine + 5-phospho-alpha-D-ribose 1-diphosphate [RHEA:10800]
